Organism: Paracoccus salipaludis. Proteins placed by automatic annotation (unreviewed entries).

Sub-pathway: L-homocysteine from S-adenosyl-L-homocysteine
Step 1 of 1: adenosylhomocysteinase (EC 3.13.2.1). Genes: ahcY (CK240_06920, A0A2A2GJB0)
  S-adenosyl-L-homocysteine + H2O = L-homocysteine + adenosine [RHEA:21708]

Pathway: L-homocysteine biosynthesis (amino-acid biosynthesis) in Paracoccus salipaludis.
